Chorismate biosynthesis in Bifidobacterium oedipodis

Class: Metabolic intermediate biosynthesis. Proteins placed by automatic annotation (unreviewed entries).

Sub-pathway: chorismate from D-erythrose 4-phosphate and phosphoenolpyruvate
Step 1 of 7: 3-deoxy-7-phosphoheptulonate synthase (EC 2.5.1.54). Genes: G1C95_1735 (A0A7Y0HTG0), G1C95_1734 (A0A7Y0HTX7)
  D-erythrose 4-phosphate + phosphoenolpyruvate + H2O = 7-phospho-2-dehydro-3-deoxy-D-arabino-heptonate + phosphate [RHEA:14717]
Step 2 of 7: 3-dehydroquinate synthase (EC 4.2.3.4); shikimate kinase (EC 2.7.1.71). Genes: aroK (G1C95_0415, A0A7Y0EMX4)
  7-phospho-2-dehydro-3-deoxy-D-arabino-heptonate = 3-dehydroquinate + phosphate [RHEA:21968]
  shikimate + ATP = 3-phosphoshikimate + ADP + H(+) [RHEA:13121]
Step 3 of 7: 3-dehydroquinate dehydratase (EC 4.2.1.10). Genes: aroQ (G1C95_0416, A0A7Y0EN05)
  3-dehydroquinate = 3-dehydroshikimate + H2O [RHEA:21096]
Step 6 of 7: 3-phosphoshikimate 1-carboxyvinyltransferase (EC 2.5.1.19). Genes: aroA (G1C95_1667, A0A7Y0EQG6)
  3-phosphoshikimate + phosphoenolpyruvate = 5-O-(1-carboxyvinyl)-3-phosphoshikimate + phosphate [RHEA:21256]
Step 7 of 7: chorismate synthase (EC 4.2.3.5). Genes: aroC (G1C95_0414, A0A7Y0HT34)
  5-O-(1-carboxyvinyl)-3-phosphoshikimate = chorismate + phosphate [RHEA:21020]
